Taurine and hypotaurine metabolism - Sardina pilchardus (sardine)
KEGG pathway spil00430
Organism: Sardina pilchardus (sardine) (Eukaryotes > Animals > Fishes > other Teleostei)
Derived from the reference map by orthology, which does not show that the pathway is active here.
Class: Metabolism > Metabolism of other amino acids

Reactions
  L-Cysteine => 3-Sulfino-L-alanine. L-Cysteine + Oxygen <=> 3-Sulfino-L-alanine (R00893, EC 1.13.11.20). Catalysed by cysteine dioxygenase: cdo1 (134089295).
  L-Cysteate => Taurine. L-Cysteate <=> Taurine + CO2 (R01682, EC 4.1.1.15). Catalysed by glutamate decarboxylase: gad3 (134063871), gad2 (134066345), gad1b (134071425), gad1a (134078773), 134098201.
  Taurine => 5-L-Glutamyl-taurine. (5-L-Glutamyl)-peptide + Taurine <=> Peptide + 5-L-Glutamyl-taurine (R01687, EC 2.3.2.2). Catalysed by gamma-glutamyltranspeptidase / glutathione hydrolase: 134087280, si:ch73-337l15.2 (134089041), 134092210, 134102088; gamma-glutamyltranspeptidase / glutathione hydrolase / leukotriene-C4 hydrolase: ggt5a (134089106), ggt1a (134089107), ggt5b (134100634), ggt1b (134101417).
  Taurine => Taurocholate. Choloyl-CoA + Taurine <=> CoA + Taurocholate (R03720, EC 2.3.1.65). Catalysed by bile acid-CoA:amino acid N-acyltransferase: 134092854.
  3-Sulfino-L-alanine => Hypotaurine. 3-Sulfino-L-alanine <=> Hypotaurine + CO2 (R02466, EC 4.1.1.15). Catalysed by glutamate decarboxylase: gad3, gad2, gad1b, gad1a, 134098201.
  Cysteamine => Hypotaurine. Cysteamine + Oxygen <=> Hypotaurine (R02467, EC 1.13.11.19). Catalysed by cysteamine dioxygenase: adoa (134070206).
